A KEGG organism pathway
Organism: Stanieria sp. NIES-3757 (Prokaryotes > Bacteria > Cyanobacteriota > Stanieria)
Derived from the reference map by orthology, which does not show that the pathway is active here.

Reactions
* L-Formylkynurenine => L-Kynurenine. L-Formylkynurenine + H2O <=> Formate + L-Kynurenine (R01959, EC 3.5.1.9). Catalysed by arylformamidase: STA3757_14190.
* Formylanthranilate => Anthranilate. Formylanthranilate + H2O <=> Formate + Anthranilate (R00988, EC 3.5.1.9). Catalysed by arylformamidase: STA3757_14190.
* 3-Hydroxykynurenamine => 4,8-Dihydroxyquinoline. 3-Hydroxykynurenamine + Oxygen <=> 4,8-Dihydroxyquinoline + Ammonia + Hydrogen peroxide (R04907, EC 1.4.3.4). Catalysed by monoamine oxidase: STA3757_07750.
* 2-Oxoadipate => Glutaryl-CoA. 2-Oxoadipate + CoA + NAD+ <=> Glutaryl-CoA + CO2 + NADH + H+ (R01933, EC 1.2.1.-). Catalysed by dihydrolipoyl dehydrogenase: STA3757_23280.
* Acetoacetyl-CoA => Acetyl-CoA. 2 Acetyl-CoA <=> CoA + Acetoacetyl-CoA (R00238, EC 2.3.1.9). Catalysed by acetyl-CoA C-acetyltransferase: STA3757_35900.
* 5-Hydroxy-N-formylkynurenine => 5-Hydroxykynurenine. 5-Hydroxy-N-formylkynurenine + H2O <=> 5-Hydroxykynurenine + Formate (R04911, EC 3.5.1.9). Catalysed by arylformamidase: STA3757_14190.
* 5-Hydroxykynurenamine => 4,6-Dihydroxyquinoline. 5-Hydroxykynurenamine + H2O + Oxygen <=> 4,6-Dihydroxyquinoline + Ammonia + Hydrogen peroxide + H2O (R04908, EC 1.4.3.4). Catalysed by monoamine oxidase: STA3757_07750.
* Serotonin => 5-Hydroxyindoleacetaldehyde. Serotonin + H2O + Oxygen <=> 5-Hydroxyindoleacetaldehyde + Ammonia + Hydrogen peroxide (R02908, EC 1.4.3.4). Catalysed by monoamine oxidase: STA3757_07750.
* Tryptamine => Indole-3-acetaldehyde. Tryptamine + H2O + Oxygen <=> Indole-3-acetaldehyde + Ammonia + Hydrogen peroxide (R02173, EC 1.4.3.4). Catalysed by monoamine oxidase: STA3757_07750.

Name of this pathway: Tryptophan metabolism - Stanieria sp. NIES-3757
KEGG pathway stan00380
Class: Metabolism > Amino acid metabolism
